Phosphatidylethanolamine biosynthesis in Sitophilus oryzae

Class: Phospholipid metabolism. Proteins placed by automatic annotation (unreviewed entries).

Sub-pathway: phosphatidylethanolamine from CDP-diacylglycerol
Step 2 of 2: phosphatidylserine decarboxylase (EC 4.1.1.65). Genes: LOC115887248 (A0A6J2YEW6)
  a 1,2-diacyl-sn-glycero-3-phospho-L-serine + H(+) = a 1,2-diacyl-sn-glycero-3-phosphoethanolamine + CO2 [RHEA:20828]

Not placed at a step:
Other members. Genes: LOC115885876 (A0A6J2YBD1), LOC115887248 (A0A6J2YGD0)
